Organism: Beta vulgaris
Source: MapMan bin assignment (PLAZA 5.0)

Oxygen-dependent (1):
EL10Ac3g05707

Oxygen-independent (1):
EL10Ac7g18072

MapMan bin: Coenzyme metabolism > tetrapyrrol biosynthesis > protoporphyrin IX formation > coproporphyrinogen III oxidase activities
Identifier: 7.12.4.2
Parent bin: Coenzyme metabolism > tetrapyrrol biosynthesis > protoporphyrin IX formation
Child terms with annotated genes: Coenzyme metabolism > tetrapyrrol biosynthesis > protoporphyrin IX formation > coproporphyrinogen III oxidase activities > oxygen-dependent coproporphyrinogen III oxidase (HemF) (1); Coenzyme metabolism > tetrapyrrol biosynthesis > protoporphyrin IX formation > coproporphyrinogen III oxidase activities > oxygen-independent coproporphyrinogen III oxidase (HemN) (1)
